Organism: Nesterenkonia salmonea. Proteins placed by automatic annotation (unreviewed entries).

Sub-pathway: 7,8-dihydroneopterin triphosphate from GTP
Step 1 of 1: GTP cyclohydrolase I (EC 3.5.4.16). Genes: folE (FEF26_04825, A0A5R9BE95)
  GTP + H2O = 7,8-dihydroneopterin 3'-triphosphate + formate + H(+) [RHEA:17473]

Pathway: 7,8-dihydroneopterin triphosphate biosynthesis (cofactor biosynthesis) in Nesterenkonia salmonea.
